C5-Branched dibasic acid metabolism - Ruminococcus albus
KEGG pathway ral00660
Organism: Ruminococcus albus (Prokaryotes > Bacteria > Clostridia > Ruminococcus)
The steps and any description are KEGG's general ones. This genome's genes are matched to them by orthology.
Class: Metabolism > Carbohydrate metabolism

Isoleucine biosynthesis, pyruvate => 2-oxobutanoate (module M00535, partly present):
Step 1: Pyruvate => (R)-2-Methylmalate. Reaction R07399. No gene is listed for this step.
Step 2: (R)-2-Methylmalate <=> 2-Methylmaleate. (R)-2-Methylmalate <=> 2-Methylmaleate + H2O (R03896, EC 4.2.1.35). Catalysed by 3-isopropylmalate/(R)-2-methylmalate dehydratase large subunit: Rumal_3709; 3-isopropylmalate/(R)-2-methylmalate dehydratase small subunit: Rumal_3707.
Step 3: 2-Methylmaleate <=> D-erythro-3-Methylmalate. 2-Methylmaleate + H2O <=> D-erythro-3-Methylmalate (R03898, EC 4.2.1.35). Catalysed by 3-isopropylmalate/(R)-2-methylmalate dehydratase large subunit: Rumal_3709; 3-isopropylmalate/(R)-2-methylmalate dehydratase small subunit: Rumal_3707.
Step 4: D-erythro-3-Methylmalate <=> 2-Oxobutanoate. 2-Oxobutanoate + CO2 + NADH + H+ <=> D-erythro-3-Methylmalate + NAD+ (R00994, EC 1.1.1.85). Catalysed by 3-isopropylmalate dehydrogenase: Rumal_1042.

Further reactions:
Pyruvate => (S)-2-Acetolactate. (S)-2-Acetolactate + CO2 <=> 2 Pyruvate (R00226, EC 2.2.1.6). Catalysed by acetolactate synthase I/II/III large subunit: Rumal_0494, Rumal_0605; acetolactate synthase I/III small subunit: Rumal_0496.

Compounds on the reference map, across all species:
Pyruvate; Acetyl-CoA; L-Glutamate; 2-Oxoglutarate; Acetate; Glyoxylate; Propanoyl-CoA; 2-Oxobutanoate; cis-Aconitate; Itaconate; Itaconyl-CoA; 4-Methylene-L-glutamate; (R)-Acetoin; (3S)-Citramalyl-CoA; 4-Methylene-L-glutamine; Mesaconate; 2-Methylmaleate; trans-Aconitate; (R)-2-Methylmalate; (S)-2-Methylmalate; 2-Hydroxyglutarate; Propanoyl phosphate; L-threo-3-Methylaspartate; (S)-2-Acetolactate; L-erythro-3-Methylmalyl-CoA; 2-Methylfumaryl-CoA; L-threo-3-Methylmalate; Methyloxaloacetate; D-threo-3-Methylmalate; D-erythro-3-Methylmalate; Parapyruvate; 4-Hydroxy-4-methylglutamate; 4-Methylene-2-oxoglutarate; 4-Methyl-L-glutamate; 2-Hydroxyparaconate

Related pathways:
Glycolysis / Gluconeogenesis; Citrate cycle (TCA cycle); Alanine, aspartate and glutamate metabolism; Valine, leucine and isoleucine biosynthesis; Pyruvate metabolism; Propanoate metabolism; Nicotinate and nicotinamide metabolism
